(S)-3-hydroxy-3-methylglutaryl-CoA degradation in Vanilla planifolia

Class: Metabolic intermediate metabolism. Proteins placed by automatic annotation (unreviewed entries).

Sub-pathway: acetoacetate from (S)-3-hydroxy-3-methylglutaryl-CoA
Step 1 of 1: hydroxymethylglutaryl-CoA lyase (EC 4.1.3.4). Genes: HPP92_018981 (A0A835Q9P2)
  (3S)-3-hydroxy-3-methylglutaryl-CoA = acetoacetate + acetyl-CoA [RHEA:24404]
